Glycosylphosphatidylinositol (GPI)-anchor biosynthesis - Ochotona curzoniae (black-lipped pika)
KEGG pathway ocz00563
Organism: Ochotona curzoniae (black-lipped pika) (Eukaryotes > Animals > Mammals > Lagomorpha)
Genes are placed on KEGG's reference pathway by orthology. The organism may not use every step.
Class: Metabolism > Glycan biosynthesis and metabolism

[GPI-anchor remodeling (module M00983, complete in this genome)]
Step 1: C22970 => C22971. C22970 + H2O <=> C22971 + Hexadecanoic acid (R13398, EC 3.-.-.-). Catalysed by GPI inositol-deacylase: PGAP1 (121150749).
Step 2: C22971 => C22963. C22971 + H2O <=> C22963 + Ethanolamine phosphate (R13399, EC 3.1.-.-). Catalysed by ethanolamine phosphate phosphodiesterase: MPPE1 (121165869), 121167806.
Step 3: C22963 => C22964. C22963 + H2O <=> C22964 + Unsaturated fatty acid (R13394, EC 3.1.1.-). Catalysed by post-GPI attachment to proteins factor 3: PGAP3 (121170200).
Step 4: C22964 => C22965. C22964 + Stearoyl-CoA <=> C22965 + CoA (R13396, EC 2.3.1.-). Catalysed by post-GPI attachment to proteins factor 2: PGAP2 (121145508).

[GPI-anchor biosynthesis, core oligosaccharide (module M00065, partly present)]
Step 1: 1-Phosphatidyl-D-myo-inositol => (GlcNAc)1 (Ino-P)1. UDP-N-acetyl-D-glucosamine + 1-Phosphatidyl-D-myo-inositol <=> UDP + G00143 (R05916, EC 2.4.1.198). Catalysed by phosphatidylinositol N-acetylglucosaminyltransferase subunit A: PIGA (121167787); phosphatidylinositol N-acetylglucosaminyltransferase subunit H: PIGH (121153024); phosphatidylinositol N-acetylglucosaminyltransferase subunit C: PIGC (121159282); phosphatidylinositol N-acetylglucosaminyltransferase subunit Q: PIGQ (121151807); phosphatidylinositol N-acetylglucosaminyltransferase subunit P: PIGP (121156828); dolichol phosphate-mannose biosynthesis regulatory protein: DPM2 (121144809); phosphatidylinositol N-acetylglucosaminyltransferase subunit Y: PIGY (121146998).
Step 2: (GlcNAc)1 (Ino-P)1 => (GlcN)1 (Ino-P)1. G00143 + H2O <=> G00144 + Acetate (R05917, EC 3.5.1.89). Catalysed by N-acetylglucosaminylphosphatidylinositol deacetylase: PIGL (121170045).
Step 3: (GlcN)1 (Ino-P)1 => (GlcN)1 (Ino(acyl)-P)1. Reaction R05918. No gene is listed for this step.
Step 4: (GlcN)1 (Ino(acyl)-P)1 => (GlcN)1 (Ino(acyl)-P)1 (Man)1. Dolichyl phosphate D-mannose + G00145 <=> Dolichyl phosphate + G00146 (R05919, EC 2.4.1.-). Catalysed by GPI mannosyltransferase 1 subunit M: PIGM (121171630); GPI mannosyltransferase 1 subunit X: PIGX (121171087).
Step 5: (GlcN)1 (Ino(acyl)-P)1 (Man)1 <=> (GlcN)1 (Ino(acyl)-P)1 (Man)2. G00146 + Dolichyl phosphate D-mannose <=> G13128 + Dolichyl phosphate (R12350, EC 2.4.1.-). Catalysed by GPI mannosyltransferase 2: PIGV (121156068).
Step 6: (GlcN)1 (Ino(acyl)-P)1 (Man)2 <=> (GlcN)1 (Ino(acyl)-P)1 (Man)2 (EtN)1 (P)1. G13128 + Phosphatidylethanolamine <=> G00148 + 1,2-Diacyl-sn-glycerol (R12351, EC 2.7.-.-). Catalysed by GPI ethanolamine phosphate transferase 1: PIGN (121159708).
Step 7: (GlcN)1 (Ino(acyl)-P)1 (Man)2 (EtN)1 (P)1 => (GlcN)1 (Ino(acyl)-P)1 (Man)3 (EtN)1 (P)1. Dolichyl phosphate D-mannose + G00148 <=> Dolichyl phosphate + G00149 (R05922, EC 2.4.1.-). Catalysed by GPI mannosyltransferase 3: PIGB (121148478).
Step 8: (GlcN)1 (Ino(acyl)-P)1 (Man)3 (EtN)1 (P)1 => (GlcN)1 (Ino(acyl)-P)1 (Man)3 (EtN)2 (P)2. Phosphatidylethanolamine + G00149 <=> 1,2-Diacyl-sn-glycerol + G13044 (R08107, EC 2.7.-.-). Catalysed by GPI ethanolamine phosphate transferase 2/3 subunit F: PIGF (121164861).
Step 9: (GlcN)1 (Ino(acyl)-P)1 (Man)3 (EtN)2 (P)2 => (GlcN)1 (Ino(acyl)-P)1 (Man)3 (EtN)3 (P)3. Phosphatidylethanolamine + G13044 <=> 1,2-Diacyl-sn-glycerol + G13152 (R12702, EC 2.7.-.-). Catalysed by GPI ethanolamine phosphate transferase 2/3 subunit F: PIGF; ethanolamine phosphate transferase 2 subunit G: PIGG (121146541).

[Further reactions]
- Dolichyl phosphate D-mannose + (GlcN)1 (Ino(acyl)-P)1 (Man)3 (EtN)1 (P)1 => (GlcN)1 (Ino(acyl)-P)1 (Man)4 (EtN)1 (P)1. Dolichyl phosphate D-mannose + G00149 <=> Dolichyl phosphate + G00140 (R07129, EC 2.4.1.-). Catalysed by GPI mannosyltransferase 4: PIGZ (121171088).
- (GlcN)1 (Ino(acyl)-P)1 (Man)4 (EtN)1 (P)1 + Phosphatidylethanolamine => (GlcN)1 (Ino(acyl)-P)1 (Man)4 (EtN)2 (P)2. Phosphatidylethanolamine + G00140 <=> 1,2-Diacyl-sn-glycerol + G00141 (R05923, EC 2.7.-.-). Catalysed by GPI ethanolamine phosphate transferase 2/3 subunit F: PIGF.
- (GlcN)1 (Ino(acyl)-P)1 (Man)4 (EtN)2 (P)2 + Phosphatidylethanolamine => (GlcN)1 (Ino(acyl)-P)1 (Man)4 (EtN)3 (P)3. Phosphatidylethanolamine + G00141 <=> 1,2-Diacyl-sn-glycerol + G00151 (R05924, EC 2.7.-.-). Catalysed by GPI ethanolamine phosphate transferase 2/3 subunit F: PIGF; ethanolamine phosphate transferase 2 subunit G: PIGG.
- C22972 => Hexadecanoic acid + C22966. C22972 + H2O <=> C22966 + Hexadecanoic acid (R12687, EC 3.-.-.-). Catalysed by GPI inositol-deacylase: PGAP1.
- C22966 => C22967. C22966 + H2O <=> C22967 + Unsaturated fatty acid (R13395, EC 3.1.1.-). Catalysed by post-GPI attachment to proteins factor 3: PGAP3.
- (GlcN)1 (Man)3 (EtN)2 (P)2 (protein)1 (Ino-P)1 => (GalNAc)1 (GlcN)1 (Man)3 (EtN)2 (P)2 (protein)1 (Ino-P)1. UDP-N-acetyl-D-galactosamine + G13046 <=> UDP + G13350 (R13390). Catalysed by post-GPI attachment to proteins factor 4: PGAP4 (121144552).
- (GalNAc)1 (GlcN)1 (Man)3 (EtN)2 (P)2 (protein)1 (Ino-P)1 => (Gal)1 (GalNAc)1 (GlcN)1 (Man)3 (EtN)2 (P)2 (protein)1 (Ino-P)1. UDP-D-galactose + G13350 <=> UDP + G13351 (R13391, EC 2.4.1.62). Catalysed by ganglioside galactosyltransferase: B3GALT4 (121158481).

[Other genes on the map]
- GPAA1 (121163904): GPI-anchor transamidase subunit GAA1 [K05289]
- PIGK (121161051): GPI-anchor transamidase subunit K [K05290]
- PIGS (121170046): GPI-anchor transamidase subunit S [K05291]
- PIGT (121157300): GPI-anchor transamidase subunit T [K05292]
- PIGU (121157392): GPI-anchor transamidase subunit U [K05293]

[Modules complete in this genome]
- GPI-anchor remodeling (M00983)
